MapMan bin: Photosynthesis > photophosphorylation > photosystem II > repair and reassembly cycle > assembly factor (HHL1)
Species: Triticum aestivum
Database: MapMan bin assignment (PLAZA 5.0)
Identifier: 1.1.1.4.6
Parent bin: Photosynthesis > photophosphorylation > photosystem II > repair and reassembly cycle

Genes assigned to this bin (3):
- LOC123127612 (protein HHL1, chloroplastic)
- LOC123144717 (protein HHL1, chloroplastic)
- LOC123137376 (protein HHL1, chloroplastic)
